One subsystem of KBase model GCF_000022385.1, a genome-scale metabolic model of Saccharolobus islandicus L.S.2.15: 4 reactions.
The model file names no subsystems; reactions are grouped by the subsystem or pathway that their identifiers have in BiGG, VMH, KEGG or MetaCyc, so a group may be only a fragment of its pathway.

1. 5-methyltetrahydrofolate:NAD+ oxidoreductase, EC 1.5.1.20
   NADH + H+ + 5-10-Methylenetetrahydrofolate => NAD + 5-Methyltetrahydrofolate  (cytosol)

2. 5,10-methylenetetrahydrofolate:NADP+ oxidoreductase, EC 1.5.1.5
   NADP + 5-10-Methylenetetrahydrofolate => NADPH + 5-10-Methenyltetrahydrofolate  (cytosol)

3. 5,10-Methenyltetrahydrofolate 5-hydrolase(decyclizing), EC 3.5.4.9
   H2O + 5-10-Methenyltetrahydrofolate => H+ + 10-Formyltetrahydrofolate  (cytosol)

4. 5,6,7,8-Tetrahydrofolate:NADP+ oxidoreductase, EC 1.5.1.3
   NADPH + H+ + Dihydrofolate => NADP + Tetrahydrofolate  (cytosol)

Subsystem: One carbon pool by folate